A KEGG organism pathway
Organism: Stenotrophomonas oahuensis (Prokaryotes > Bacteria > other Gammaproteobacteria > Stenotrophomonas)
The steps and any description are KEGG's general ones. This genome's genes are matched to them by orthology.

Reaction sequence 1
1) Phosphoenolpyruvate + D-Erythrose 4-phosphate => 2-Dehydro-3-deoxy-D-arabino-heptonate 7-phosphate. Phosphoenolpyruvate + D-Erythrose 4-phosphate + H2O <=> 2-Dehydro-3-deoxy-D-arabino-heptonate 7-phosphate + Orthophosphate (R01826, EC 2.5.1.54). Catalysed by 3-deoxy-7-phosphoheptulonate synthase: aroG (PDM29_04810), PDM29_11630.
2) 2-Dehydro-3-deoxy-D-arabino-heptonate 7-phosphate => 3-Dehydroquinate. 2-Dehydro-3-deoxy-D-arabino-heptonate 7-phosphate <=> 3-Dehydroquinate + Orthophosphate (R03083, EC 4.2.3.4). Catalysed by 3-dehydroquinate synthase: aroB (PDM29_02060).
3) 3-Dehydroquinate <=> 3-Dehydroshikimate. 3-Dehydroquinate <=> 3-Dehydroshikimate + H2O (R03084, EC 4.2.1.10). Catalysed by 3-dehydroquinate dehydratase I: PDM29_08455; 3-dehydroquinate dehydratase II: aroQ (PDM29_05000).
4) 3-Dehydroshikimate <=> Shikimate. Shikimate + NADP+ <=> 3-Dehydroshikimate + NADPH + H+ (R02413, EC 1.1.1.25). Catalysed by shikimate dehydrogenase: aroE (PDM29_06015).
5) Shikimate => Shikimate 3-phosphate. ATP + Shikimate <=> ADP + Shikimate 3-phosphate (R02412, EC 2.7.1.71). Catalysed by shikimate kinase: PDM29_02055.
6) Shikimate 3-phosphate <=> 5-O-(1-Carboxyvinyl)-3-phosphoshikimate. Phosphoenolpyruvate + Shikimate 3-phosphate <=> Orthophosphate + 5-O-(1-Carboxyvinyl)-3-phosphoshikimate (R03460, EC 2.5.1.19). Catalysed by 3-phosphoshikimate 1-carboxyvinyltransferase: aroA (PDM29_19845).
7) 5-O-(1-Carboxyvinyl)-3-phosphoshikimate => Chorismate. 5-O-(1-Carboxyvinyl)-3-phosphoshikimate <=> Chorismate + Orthophosphate (R01714, EC 4.2.3.5). Catalysed by chorismate synthase: aroC (PDM29_01020).

Reaction sequence 2
1) Chorismate => Anthranilate. Chorismate + Ammonia <=> Anthranilate + Pyruvate + H2O (R00985, EC 4.1.3.27). Catalysed by anthranilate synthase component I: trpE (PDM29_05420); anthranilate synthase component II: PDM29_05415. Alternatively: Chorismate + L-Glutamine <=> Anthranilate + Pyruvate + L-Glutamate (R00986, EC 4.1.3.27). Catalysed by anthranilate synthase component I: trpE; anthranilate synthase component II: PDM29_05415.
2) Anthranilate <=> N-(5-Phospho-D-ribosyl)anthranilate. N-(5-Phospho-D-ribosyl)anthranilate + Diphosphate <=> Anthranilate + 5-Phospho-alpha-D-ribose 1-diphosphate (R01073, EC 2.4.2.18). Catalysed by anthranilate phosphoribosyltransferase: trpD (PDM29_05410).
3) N-(5-Phospho-D-ribosyl)anthranilate <=> 1-(2-Carboxyphenylamino)-1-deoxy-D-ribulose 5-phosphate (R03509, EC 5.3.1.24). Catalysed by phosphoribosylanthranilate isomerase: PDM29_00995.
4) 1-(2-Carboxyphenylamino)-1-deoxy-D-ribulose 5-phosphate <=> Indoleglycerol phosphate. 1-(2-Carboxyphenylamino)-1-deoxy-D-ribulose 5-phosphate <=> Indoleglycerol phosphate + CO2 + H2O (R03508, EC 4.1.1.48). Catalysed by indole-3-glycerol phosphate synthase: trpC (PDM29_05405).
5) Indoleglycerol phosphate <=> L-Tryptophan. L-Serine + Indoleglycerol phosphate <=> L-Tryptophan + D-Glyceraldehyde 3-phosphate + H2O (R02722, EC 4.2.1.20). Catalysed by tryptophan synthase alpha chain: trpA (PDM29_00955); tryptophan synthase beta chain: trpB (PDM29_00960).

Reaction sequence 3
1) Chorismate <=> Prephenate (R01715, EC 5.4.99.5). Catalysed by chorismate mutase / prephenate dehydratase: pheA (PDM29_19850).
2) Prephenate => Phenylpyruvate. Prephenate <=> Phenylpyruvate + H2O + CO2 (R01373, EC 4.2.1.51). Catalysed by chorismate mutase / prephenate dehydratase: pheA.
3) Phenylpyruvate <=> L-Phenylalanine. L-Phenylalanine + 2-Oxoglutarate <=> Phenylpyruvate + L-Glutamate (R00694, EC 2.6.1.57, 2.6.1.9). Catalysed by histidinol-phosphate aminotransferase: hisC (PDM29_16000), PDM29_20030; aromatic-amino-acid transaminase: PDM29_07295.

Reaction sequence 4
1) Chorismate <=> Prephenate. Reaction R01715 (pheA), as in step 1 of reaction sequence 3.
2) Prephenate <=> 3-(4-Hydroxyphenyl)pyruvate. Prephenate + NAD+ <=> 3-(4-Hydroxyphenyl)pyruvate + CO2 + NADH + H+ (R01728, EC 1.3.1.12). Catalysed by prephenate dehydrogenase: PDM29_15365.
3) 3-(4-Hydroxyphenyl)pyruvate <=> L-Tyrosine. L-Tyrosine + 2-Oxoglutarate <=> 3-(4-Hydroxyphenyl)pyruvate + L-Glutamate (R00734, EC 2.6.1.57, 2.6.1.9). Catalysed by histidinol-phosphate aminotransferase: hisC, PDM29_20030; aromatic-amino-acid transaminase: PDM29_07295.

Further reactions
- Prephenate => L-Arogenate. Oxaloacetate + L-Arogenate <=> L-Aspartate + Prephenate (R01731, EC 2.6.1.57). Catalysed by aromatic-amino-acid transaminase: PDM29_07295.
- L-Arogenate => L-Phenylalanine. L-Arogenate <=> L-Phenylalanine + H2O + CO2 (R00691, EC 4.2.1.51). Catalysed by chorismate mutase / prephenate dehydratase: pheA.
- Chorismate => 3-Hydroxybenzoate. Chorismate <=> 3-Hydroxybenzoate + Pyruvate (R10597, EC 4.1.3.45). Catalysed by chorismate lyase / 3-hydroxybenzoate synthase: PDM29_06475.
- Indoleglycerol phosphate <=> Indole. Indoleglycerol phosphate <=> Indole + D-Glyceraldehyde 3-phosphate (R02340, EC 4.2.1.20). Catalysed by tryptophan synthase alpha chain: trpA; tryptophan synthase beta chain: trpB.
- Indole => L-Tryptophan. L-Serine + Indole <=> L-Tryptophan + H2O (R00674, EC 4.2.1.20). Catalysed by tryptophan synthase alpha chain: trpA; tryptophan synthase beta chain: trpB.
- L-Phenylalanine => L-Tyrosine. Tetrahydrobiopterin + L-Phenylalanine + Oxygen <=> Dihydrobiopterin + L-Tyrosine + H2O (R01795, EC 1.14.16.1). Catalysed by phenylalanine-4-hydroxylase: phhA (PDM29_07420).

Name of this pathway: Phenylalanine, tyrosine and tryptophan biosynthesis - Stenotrophomonas oahuensis
KEGG pathway sou00400
Class: Metabolism > Amino acid metabolism

Modules complete in this genome
- Shikimate pathway, phosphoenolpyruvate + erythrose-4P => chorismate (M00022)
- Tryptophan biosynthesis, chorismate => tryptophan (M00023)
- Phenylalanine biosynthesis, chorismate => phenylpyruvate => phenylalanine (M00024)
- Tyrosine biosynthesis, chorismate => HPP => tyrosine (M00025)
